Organism: Enemella evansiae. Proteins placed by automatic annotation (unreviewed entries).

Sub-pathway: L-kynurenine from L-tryptophan
Step 1 of 2: tryptophan 2,3-dioxygenase (EC 1.13.11.11). Genes: kynA (CGZ94_02405, A0A255GWQ5)
  L-tryptophan + O2 = N-formyl-L-kynurenine [RHEA:24536]

Pathway: L-tryptophan degradation via kynurenine pathway (amino-acid degradation) in Enemella evansiae.
